# L-Threonine Degradation to Methylglyoxal (SMP0486623)

Organism: Bacteroides cellulosilyticus DSM 14838
Category: Metabolite Pathway / Metabolic
Propagated by homology from SMP0002118

## Reactions among these elements
1. L-2-Amino-3-oxobutanoic acid + Hydrogen Ion => Carbon dioxide + Aminoacetone

## Genes in the diagram
BACCELL_03924, BACCELL_02620

## Compounds and other labels in the diagram
Aminoacetone; Ammonium; Carbon dioxide; Hydrogen Ion; Hydrogen peroxide; L-2-Amino-3-oxobutanoic acid; L-Threonine; NAD; NADH; NAD  H+; Oxygen; Pyruvaldehyde; Water

## Summary
L-threonine is degrade into methylglyoxal (pyruvaldehyde) by first reacting with a NDA dependent threonine dehydrogenase resulting in the release of a hydrogen ion, an NADH and a 2-amino-3-oxobutanoate. The latter compound reacts spontaneously with a hydrogen ion resulting in the release of a carbon dioxide and a aminoacetone. The aminoacetone in turn reacts with an oxygen and a water molecule through an aminoacetone oxidase resulting in the release of a hydrogen peroxide, ammonium and a methylglyoxal which can then be incorporated in the methylglyoxal degradation pathways.